MapMan bin: DNA damage response > nonhomologous end-joining (NHEJ) repair > KU-helicase-associated DNA exonuclease (WEX)
Species: Oryza sativa Kitaake
Database: MapMan bin assignment (PLAZA 5.0)
Identifier: 14.4.2
Parent bin: DNA damage response > nonhomologous end-joining (NHEJ) repair

Genes assigned to this bin (1):
- OsKitaake04g012100
